Type III secretion system in Thermomicrobium roseum DSM 5159

Genome GCF_000021685.1 (Other_Bacteria); 4 of 37 orthologous groups present.

- MltE, Lytic murein transglycosylase or regulatory protein (may contain LysM/invasin domain), includes type III secretion system proteins IagB/IpgF/YsaH (COG0741): TRD_RS07155 (WP_015922478.1, 748 aa), TRD_RS12105 (WP_012642874.1, 327 aa)
- SctL, Flagellar biosynthesis/Type III secretion system stator protein FliH/YscL/OrgB/HrpE, SctL family (COG1317): TRD_RS12120 (WP_012642662.1, 231 aa)
- SctN, Flagellar biosynthesis/Type III secretion system ATPase FliI/YscN/InvC/EscN, SctN family (COG1157): TRD_RS12115 (WP_012643018.1, 450 aa)
- SctQ, Flagellar biosynthesis/Type III secretion system protein FliN/YscQ/SpaO/HrcQ, SctQ family (COG1886): TRD_RS09395 (WP_012642560.1, 128 aa)
Not found in this genome: FlgN (COG3418), LcrH (COG6021), LcrQ (COG6030), SctA (COG6009), SctB (COG6010), SctD (COG6011), SctE (COG5613), SctF (COG6012), SctG (COG3126), SctI (COG6013), SctJ (COG4669), SctK (COG6014), SctO (COG6015), SctP (COG6016), SctR (COG4790), SctS (COG4794), SctT (COG4791), SctU (COG4792), SctV (COG4789), SctW (COG6017), SycN (COG6023), TyeA (COG6024), YlqH (COG2257), YopE (COG6025), YopH (COG5599), YopM (COG4886), YopP (COG6026), YopR (COG6028), YopT (COG6029), YscB (COG6020), YscE (COG6019), YscG (COG6018), YscX (COG6022)
